CTP biosynthesis via salvage pathway in Cetobacterium ceti

Class: Pyrimidine metabolism. Proteins placed by automatic annotation (unreviewed entries).

Sub-pathway: CTP from cytidine
Step 1 of 3: uridine/cytidine kinase (EC 2.7.1.48). Genes: udk (SAMN02745174_00312, A0A1T4K565)
  cytidine + ATP = CMP + ADP + H(+) [RHEA:24674]
  uridine + ATP = UMP + ADP + H(+) [RHEA:16825]
